A KEGG organism pathway
Organism: Chromobacterium sp. ATCC 53434 (Prokaryotes > Bacteria > Betaproteobacteria > Chromobacterium)
Derived from the reference map by orthology, which does not show that the pathway is active here.

## Interactions and regulation (reference wiring, genes placed by orthology)
  Sulfate/Thiosulfate is linked to the complex of CXB49_13200 [cysA] + cysW + cysT (relation type not given).
  Orthophosphate is linked to the complex of CXB49_17590 [pstB] + pstA + pstC + CXB49_04585 [pstS]/CXB49_04590 [pstS]/CXB49_17575 [pstS] (relation type not given).
  L-Lysine/L-Arginine/L-Ornithine is linked to the complex of CXB49_01205 [argT] + CXB49_01210 [hisQ] + CXB49_01215 [hisM] + CXB49_01220 [hisP] (relation type not given).
  L-Histidine is linked to the complex of CXB49_01220 [hisP] + CXB49_01210 [hisQ] + CXB49_01215 [hisM] (relation type not given).
  Lipopolysaccharide is linked to CXB49_06235 [wzm] (relation type not given).
  Taurine is linked to the complex of tauB + CXB49_07245 [tauC] + tauA (relation type not given).
  Alkanesulfonate is linked to the complex of CXB49_12660 [ssuB] + CXB49_12665 [ssuC] + CXB49_12655 [ssuA] (relation type not given).
  L-Glutamate/L-Aspartate is linked to the complex of CXB49_20820 [gltL] + CXB49_20830 [gltJ] + CXB49_20825 [gltK] + CXB49_20835 [gltI] (relation type not given).
  Spermidine/Putrescine is linked to the complex of CXB49_18420 [potA] + CXB49_18415 [potB] + CXB49_18410 [potC] + CXB49_17635 [potD]/CXB49_18405 [potD]/CXB49_19020 [potD] (relation type not given).
  Thiamine is linked to the complex of CXB49_05700 [thiQ] + CXB49_05695 [thiP] + CXB49_05685 [thiB] (relation type not given).
  Fe3+ is linked to the complex of CXB49_03795 [afuC]/CXB49_13085 [afuC]/CXB49_15065 [afuC] + CXB49_03800 [afuB]/CXB49_13080 [afuB]/CXB49_15060 [afuB] + CXB49_03805 [afuA]/CXB49_13090 [afuA]/CXB49_15055 [afuA] (relation type not given).
  Molybdate is linked to the complex of modB + modA (relation type not given).
  L-Cystine is linked to the complex of CXB49_06615 [tcyC] + CXB49_06610 [tcyB]/CXB49_18135 [tcyB] + CXB49_06605 [tcyA]/CXB49_06680 [tcyA]/CXB49_18140 [tcyA] (relation type not given).
  Lipoprotein is linked to the complex of lolD + CXB49_06705 [lolC_E_F] (relation type not given).
  Putrescine is linked to the complex of CXB49_12575 [potI] + CXB49_15655 [potG] + CXB49_12585 [potF] + CXB49_12580 [potH] (relation type not given).
  L-Arginine/L-Ornithine is linked to the complex of CXB49_06050 [aotQ] + CXB49_06055 [aotJ] (relation type not given).
  Lipopolysaccharide is linked to the complex of lptB + lptG + lptF (relation type not given).
  Maltose/Maltodextrin is linked to CXB49_21120 [malK] (relation type not given).
  Betaine/Choline/L-Proline is linked to CXB49_14265 [proX] (relation type not given).
  Betaine/Choline/L-Proline is linked to the complex of CXB49_19915 [opuA] + CXB49_19910 [opuBD]/CXB49_19920 [opuBD] + CXB49_19905 [opuC] (relation type not given).
  Galactose oligosaccharide/Cyclomaltodextrin/Maltodextrin is linked to CXB49_21120 [malK] (relation type not given).
  L-Valine/L-Leucine/L-Isoleucine is linked to the complex of CXB49_14995 [livF] + CXB49_15000 [livG] + CXB49_15005 [livM] + CXB49_15010 [livH] + CXB49_07700 [livK] group (CXB49_07700 [livK], CXB49_11365 [livK], CXB49_14820 [livK], CXB49_21780 [livK]) (relation type not given).
  Mannitol/D-Sorbitol is linked to CXB49_21120 [malK] (relation type not given).
  D-Methionine is linked to the complex of CXB49_09320 [metN] + CXB49_09325 [metI] + CXB49_09330 [metQ] (relation type not given).
  Oligopeptide is linked to the complex of CXB49_19570 [oppF] + oppD + CXB49_19580 [oppC] + CXB49_19585 [oppB] + CXB49_19590 [oppA] (relation type not given).
  Dipeptide/Heme/5-Aminolevulinate is linked to the complex of CXB49_00355 [dppF]/CXB49_16680 [dppF] + CXB49_00360 [dppD] + CXB49_00365 [dppC]/CXB49_16690 [dppC] + CXB49_00370 [dppB]/CXB49_16695 [dppB] + CXB49_00375 [dppA] group (CXB49_00375 [dppA], CXB49_04440 [dppA], CXB49_16700 [dppA], CXB49_17650 [dppA]) (relation type not given).
  alpha,alpha-Trehalose/Maltose is linked to CXB49_21120 [malK] (relation type not given).
  Chitobiose is linked to the complex of CXB49_07005 [chiG] + CXB49_07010 [chiF] + CXB49_07015 [chiE] (relation type not given).
  Phospholipid is linked to the complex of CXB49_22015 [mlaF] + CXB49_22010 [mlaE] + CXB49_22000 [mlaC] + mlaD + CXB49_21995 [mlaB] (relation type not given).
  Coelichelin/Fe-enterobactin is linked to the complex of CXB49_11655 [fepB] + CXB49_11665 [fepD] + fecE + CXB49_11670 [fepG] (relation type not given).
  Fe(III)hydroxamate is linked to the complex of CXB49_00445 [fhuD] + CXB49_00455 [fhuB] + CXB49_00460 [fhuC] (relation type not given).
  Adenosine/Inosine/Uridine is linked to the complex of CXB49_10280 [bmpA]/CXB49_11300 [bmpA] + CXB49_10265 [nupC] + CXB49_10275 [nupA] + CXB49_10270 [nupB] (relation type not given).
  AI-2/D-Ribose/D-Xylose is linked to the complex of CXB49_06405 [rbsA] + rbsC + CXB49_06415 [rbsB] group (CXB49_06415 [rbsB], CXB49_08390 [rbsB], CXB49_11105 [rbsB], CXB49_21625 [rbsB]) (relation type not given).
  sn-Glycerol 3-phosphate is linked to the complex of CXB49_03130 [ugpC] + CXB49_03125 [ugpE] + CXB49_03120 [ugpA] + CXB49_03115 [ugpB] (relation type not given).

## Genes
  CXB49_13185: sulfate transporter subunit [K23163]
  cysT (CXB49_13190): sulfate ABC transporter permease subunit CysT [K02046]
  cysW (CXB49_13195): sulfate ABC transporter permease subunit CysW [K02047]
  CXB49_13200: sulfate ABC transporter ATP-binding protein [K02045; EC 7.3.2.3]
  tauA (CXB49_07235): taurine ABC transporter substrate-binding protein [K15551]
  CXB49_07245: taurine transporter subunit [K15552]
  tauB (CXB49_07240): taurine transporter ATP-binding subunit [K10831; EC 7.6.2.7]
  CXB49_12655: ABC transporter substrate-binding protein [K15553]
  CXB49_12665: ABC transporter permease [K15554]
  CXB49_12660: ABC transporter ATP-binding protein [K15555; EC 7.6.2.14]
  modA (CXB49_02780): molybdate ABC transporter substrate-binding protein [K02020]
  modB (CXB49_02775): molybdate ABC transporter permease subunit [K02018]
  CXB49_03805: iron ABC transporter substrate-binding protein [K02012]
  CXB49_13090: putative 2-aminoethylphosphonate ABC transporter substrate-binding protein [K02012]
  CXB49_15055: iron ABC transporter substrate-binding protein [K02012]
  CXB49_03800: spermidine/putrescine ABC transporter permease [K02011]
  CXB49_13080: putative 2-aminoethylphosphonate ABC transporter permease subunit [K02011]
  CXB49_15060: iron ABC transporter permease [K02011]
  CXB49_03795: lipase [K02010; EC 7.2.2.7]
  CXB49_13085: putative 2-aminoethylphosphonate ABC transporter ATP-binding protein [K02010; EC 7.2.2.7]
  CXB49_15065: ABC transporter ATP-binding protein [K02010; EC 7.2.2.7]
  CXB49_05685: thiamine ABC transporter substrate-binding protein [K02064]
  CXB49_05695: ABC transporter permease [K02063]
  CXB49_05700: ABC transporter ATP-binding protein [K02062; EC 7.6.2.15]
  CXB49_17635: spermidine/putrescine ABC transporter substrate-binding protein [K11069]
  CXB49_18405: spermidine/putrescine ABC transporter substrate-binding protein [K11069]
  CXB49_19020: spermidine/putrescine ABC transporter substrate-binding protein [K11069]
  CXB49_18410: spermidine/putrescine ABC transporter permease [K11070]
  CXB49_18415: ABC transporter permease [K11071]
  CXB49_18420: spermidine/putrescine ABC transporter ATP-binding protein [K11072; EC 7.6.2.11]
  CXB49_12585: polyamine ABC transporter substrate-binding protein [K11073]
  CXB49_12575: putrescine ABC transporter permease PotI [K11074]
  CXB49_12580: putrescine ABC transporter permease PotH [K11075]
  CXB49_15655: polyamine ABC transporter ATP-binding protein [K11076; EC 7.6.2.16]
  CXB49_14265: glycine/betaine ABC transporter substrate-binding protein [K02002]
  CXB49_19905: ABC transporter substrate-binding protein [K05845]
  CXB49_19910: osmoprotectant uptake system permease [K05846]
  CXB49_19920: osmoprotectant uptake system permease [K05846]
  CXB49_19915: ATP-binding protein [K05847; EC 7.6.2.9]
  CXB49_21120: sugar ABC transporter ATP-binding protein [K10111; EC 7.5.2.-]
  CXB49_07015: sugar ABC transporter substrate-binding protein [K17244]
  CXB49_07010: lactose ABC transporter permease [K17245]
  CXB49_07005: carbohydrate ABC transporter permease [K17246]
  CXB49_22000: ABC transporter [K07323]
  mlaD (CXB49_22005): outer membrane lipid asymmetry maintenance protein MlaD [K02067]
  CXB49_22010: ABC transporter permease [K02066]
  CXB49_21995: NTP-binding protein [K07122]
  CXB49_22015: ABC transporter ATP-binding protein [K02065]
  CXB49_10280: BMP family ABC transporter substrate-binding protein [K07335]
  CXB49_11300: BMP family ABC transporter substrate-binding protein [K07335]
  CXB49_10270: sugar ABC transporter permease [K23535]
  CXB49_10265: sugar ABC transporter permease [K23536]
  CXB49_10275: heme ABC transporter ATP-binding protein [K23537]
  CXB49_06415: ribose ABC transporter substrate-binding protein RbsB [K10439]
  CXB49_08390: hypothetical protein [K10439]
  CXB49_11105: LacI family transcriptional regulator [K10439]
  CXB49_21625: ABC transporter [K10439]
  rbsC (CXB49_06410): ribose ABC transporter permease [K10440]
  CXB49_06405: D-xylose ABC transporter ATP-binding protein [K10441; EC 7.5.2.7]
  CXB49_06400: D-ribose pyranase [K06726; EC 5.4.99.62]
  CXB49_03115: sn-glycerol-3-phosphate ABC transporter substrate-binding protein UgpB [K05813]
  CXB49_03120: sn-glycerol-3-phosphate ABC transporter permease UgpA [K05814]
  CXB49_03125: sn-glycerol-3-phosphate ABC transporter permease UgpE [K05815]
  CXB49_03130: sn-glycerol-3-phosphate ABC transporter ATP-binding protein UgpC [K05816; EC 7.6.2.10]
  CXB49_04585: hypothetical protein [K02040]
  CXB49_04590: hypothetical protein [K02040]
  CXB49_17575: phosphate ABC transporter substrate-binding protein PstS [K02040]
  pstC (CXB49_17580): phosphate ABC transporter permease subunit PstC [K02037]
  pstA (CXB49_17585): phosphate ABC transporter, permease protein PstA [K02038]
  CXB49_17590: phosphate ABC transporter ATP-binding protein [K02036; EC 7.3.2.1]
  CXB49_01205: ABC transporter substrate-binding protein [K10013]
  CXB49_01215: amino acid ABC transporter permease [K10015]
  CXB49_01210: histidine ABC transporter permease [K10016]
  CXB49_01220: histidine/lysine/arginine/ornithine ABC transporter ATP-binding protein [K10017; EC 7.4.2.1]
  CXB49_20835: amino acid ABC transporter substrate-binding protein [K10001]
  CXB49_20825: amino acid ABC transporter permease [K10002]
  CXB49_20830: amino acid ABC transporter permease [K10003]
  CXB49_20820: amino acid ABC transporter ATP-binding protein [K10004; EC 7.4.2.1]
  CXB49_06605: amino acid ABC transporter substrate-binding protein [K02424]
  CXB49_06680: cystine ABC transporter substrate-binding protein [K02424]
  CXB49_18140: cystine ABC transporter substrate-binding protein [K02424]
  CXB49_06610: cysteine ABC transporter permease [K10009]
  CXB49_18135: ABC transporter permease [K10009]
  CXB49_06615: ATP-binding protein [K10010; EC 7.4.2.1]
  CXB49_06055: ABC transporter substrate-binding protein [K10022]
  CXB49_06050: ABC transporter [K10024]
  CXB49_07700: branched chain amino acid ABC transporter substrate-binding protein [K01999]
  CXB49_11365: branched chain amino acid ABC transporter substrate-binding protein [K01999]
  CXB49_14820: branched chain amino acid ABC transporter substrate-binding protein [K01999]
  CXB49_21780: branched chain amino acid ABC transporter substrate-binding protein [K01999]
  CXB49_15010: branched-chain amino acid ABC transporter permease [K01997]
  CXB49_15005: ABC transporter ATP-binding protein [K01998]
  CXB49_15000: ABC transporter ATP-binding protein [K01995]
  CXB49_14995: ABC transporter ATP-binding protein [K01996]
  CXB49_09330: hypothetical protein [K02073]
  CXB49_09325: methionine ABC transporter ATP-binding protein [K02072]
  CXB49_09320: ABC transporter [K02071]
  CXB49_19590: peptide ABC transporter substrate-binding protein [K15580]
  CXB49_19585: oligopeptide ABC transporter permease OppB [K15581]
  CXB49_19580: peptide ABC transporter permease [K15582]
  oppD (CXB49_19575): ABC transporter ATP-binding protein [K15583]
  CXB49_19570: oligopeptide ABC transporter ATP-binding protein OppF [K10823]
  CXB49_00375: ABC transporter substrate-binding protein [K12368]
  CXB49_04440: ABC transporter substrate-binding protein [K12368]
  CXB49_16700: ABC transporter substrate-binding protein [K12368]
  CXB49_17650: ABC transporter substrate-binding protein [K12368]
  CXB49_00370: dipeptide ABC transporter permease DppB [K12369]
  CXB49_16695: peptide ABC transporter permease [K12369]
  CXB49_00365: dipeptide ABC transporter permease DppC [K12370]
  CXB49_16690: dipeptide ABC transporter permease DppC [K12370]
  CXB49_00360: ABC transporter ATP-binding protein [K12371]
  CXB49_00355: oligopeptide ABC transporter ATP-binding protein OppF [K12372]
  CXB49_16680: dipeptide ABC transporter ATP-binding protein [K12372]
  CXB49_11655: Fe2+-enterobactin ABC transporter substrate-binding protein [K23185]
  CXB49_11665: Fe(3+)-siderophore ABC transporter permease [K23186]
  CXB49_11670: iron ABC transporter permease [K23187]
  fecE (CXB49_11675): Fe(3+)-dicitrate ABC transporter ATP-binding protein [K23188; EC 7.2.2.17, 7.2.2.-]
  CXB49_00445: hypothetical protein [K23227]
  CXB49_00455: Fe(3+)-hydroxamate ABC transporter permease FhuB [K23228]
  CXB49_00460: cobalamin/Fe3+-siderophore ABC transporter ATP-binding protein [K10829; EC 7.2.2.16]
  CXB49_06235: ABC transporter permease [K09690]
  CXB49_06705: lipoprotein-releasing system transmembrane subunit LolC [K09808]
  lolD (CXB49_06710): lipoprotein-releasing system ATP-binding protein LolD [K09810; EC 7.6.2.-]
  lptF (CXB49_06905): LPS export ABC transporter permease LptF [K07091]
  lptG (CXB49_06900): LPS export ABC transporter permease LptG [K11720]
  lptB (CXB49_04920): LPS export ABC transporter ATP-binding protein [K06861; EC 7.5.2.5]
  CXB49_18975: ABC transporter permease [K09811]
  ftsE (CXB49_18970): cell division ATP-binding protein FtsE [K09812]
  CXB49_08505: ABC transporter ATP-binding protein [K14698; EC 7.-.-.-]
  CXB49_08510: ABC transporter ATP-binding protein [K14699; EC 7.-.-.-]
  msbA (CXB49_00965): lipid [K11085; EC 7.5.2.6]
  CXB49_22880: ABC transporter ATP-binding protein [K18889]
  CXB49_22875: ABC transporter ATP-binding protein [K18890]
  CXB49_07940: type I secretion system permease/ATPase [K11004]
  CXB49_12715: type I secretion system permease/ATPase [K11004]
  CXB49_20080: ABC transporter ATP-binding protein [K13409]
  CXB49_11565: metal ABC transporter permease [K24821]
  CXB49_18235: multidrug ABC transporter ATP-binding protein [K18893]
  CXB49_21290: type I secretion system permease/ATPase [K12541]
  CXB49_08230: macrolide ABC transporter permease/ATP-binding protein MacB [K05685; EC 7.6.2.-]

Name of this pathway: ABC transporters - Chromobacterium sp. ATCC 53434
KEGG pathway chro02010
Class: Environmental Information Processing > Membrane transport
